Organism: Oropetium thomaeum
Source: OthomaeumCyc enzyme list, placed on PMN pathways by enzyme name (computationally predicted pathway/genome database)

Reaction steps:
1. 5-hydroxy-CTP + H2O => 5-hydroxy-CMP + diphosphate + H+ (EC 3.6.1)
   no enzyme is linked to this step in the database
2. dUTP + H2O => H+ + dUMP + diphosphate (EC 3.6.1.23, 3.6.1.9)
   enzyme: dUTP diphosphatase, encoded by Oropetium_20150105_22021
3. dCTP + H2O => H+ + dCMP + diphosphate (EC 3.6.1.9, 3.6.1.12, 3.6.1.65)
   enzyme: dCTP pyrophosphohydrolase, encoded by Oropetium_20150105_11193, Oropetium_20150105_12104

Genes (3): Oropetium_20150105_22021, Oropetium_20150105_11193, Oropetium_20150105_12104

This is the pathway pyrimidine deoxyribonucleotides dephosphorylation

Identifier: PWY-7206
Pathway class: Metabolic Clusters; Pyrimidine Deoxyribonucleoside Degradation
Evidence in the reference record: experimental
